EMBL GEMs Streptomyces flavidovirens DSM 40150: Lysine metabolism
Organism: Streptomyces flavidovirens DSM 40150
6 reactions and 9 genes.
The model file names no subsystems; reactions are grouped by the subsystem or pathway that their identifiers have in BiGG, VMH, KEGG or MetaCyc, so a group may be only a fragment of its pathway.

reaction | equation | compartment | EC | gene rule | PMID
Lysine oxygenase | L-Lysine + O2 -> CO2 + H+ + H2O + 5-Aminopentanamide | cytosol | 1.13.12.2 | WP_028814049.1 | -
APENTAMAH | H2O + 5-Aminopentanamide -> 5-Aminopentanoate + Ammonia | cytosol | 3.5.1.30 | WP_037649601.1 | -
5-aminopentanoate:2-oxoglutarate aminotransferase | 2-Oxoglutarate + 5-Aminopentanoate <-> L-Glutamate + 5-Oxopentanoate | cytosol | 2.6.1.48 | WP_028810460.1 | -
Glutarate-semialdehyde:NAD+ oxidoreductase | H2O + NAD+ + 5-Oxopentanoate -> 2 H+ + NADH + Glutarate | cytosol | 1.2.1.20 | WP_028814342.1 or WP_028814516.1 or WP_037649968.1 or WP_051338626.1 | -
Glutaryl-CoA synthetase | ATP + CoA + Glutarate -> ADP + Phosphate + Glutaryl-CoA | cytosol | 6.2.1.6 | - | -
Glutaryl-CoA dehydrogenase (citosol) | FAD + H+ + Glutaryl-CoA -> Crotonoyl-CoA + CO2 + FADH2 | cytosol | 1.3.99.7 | WP_028815633.1 or WP_051338511.1 | -

Genes: WP_037649601.1, WP_028810460.1, WP_028815633.1, WP_051338511.1, WP_028814049.1, WP_028814342.1, WP_028814516.1, WP_037649968.1, WP_051338626.1